Tetrahydrofolylpolyglutamate biosynthesis in Atta colombica

Class: Cofactor biosynthesis. Proteins placed by automatic annotation (unreviewed entries).

Member: tetrahydrofolate synthase (EC 6.3.2.17). Genes: ALC53_02692 (A0A195BNX1)
  (6S)-5,6,7,8-tetrahydrofolyl-(gamma-L-Glu)(n) + L-glutamate + ATP = (6S)-5,6,7,8-tetrahydrofolyl-(gamma-L-Glu)(n+1) + ADP + phosphate + H(+) [RHEA:10580]
